Organism: Ephemeroptericola cinctiostellae. Proteins placed by automatic annotation (unreviewed entries).

Member: apolipoprotein N-acyltransferase (EC 2.3.1.269). Genes: lnt (DTO96_102135, A0A345DDE3)
  N-terminal S-1,2-diacyl-sn-glyceryl-L-cysteinyl-[lipoprotein] + a glycerophospholipid = N-acyl-S-1,2-diacyl-sn-glyceryl-L-cysteinyl-[lipoprotein] + a 2-acyl-sn-glycero-3-phospholipid + H(+) [RHEA:48228]

Pathway: lipoprotein biosynthesis (N-acyl transfer) (protein modification) in Ephemeroptericola cinctiostellae.
